Organism: Eubacterium ramulus ATCC 29099. Proteins placed by automatic annotation (unreviewed entries).

Sub-pathway: L-leucine from 3-methyl-2-oxobutanoate
Step 1 of 4: 2-isopropylmalate synthase (EC 2.3.3.13). Genes: leuA (HMPREF0373_03265, U2NTQ8)
  3-methyl-2-oxobutanoate + acetyl-CoA + H2O = (2S)-2-isopropylmalate + CoA + H(+) [RHEA:21524]
Step 2 of 4: 3-isopropylmalate dehydratase (EC 4.2.1.33). Genes: leuC (HMPREF0373_00802, U2Q2L0), leuD (HMPREF0373_00801, U2R9I7)
  (2R,3S)-3-isopropylmalate = (2S)-2-isopropylmalate [RHEA:32287]
Step 3 of 4: 3-isopropylmalate dehydrogenase (EC 1.1.1.85). Genes: leuB (HMPREF0373_01673, U2PRF3)
  (2R,3S)-3-isopropylmalate + NAD(+) = 4-methyl-2-oxopentanoate + CO2 + NADH [RHEA:32271]
Step 4 of 4: branched-chain-amino-acid transaminase (EC 2.6.1.42). Genes: HMPREF0373_02432 (U2PH66)
  L-valine + 2-oxoglutarate = 3-methyl-2-oxobutanoate + L-glutamate [RHEA:24813]
  L-leucine + 2-oxoglutarate = 4-methyl-2-oxopentanoate + L-glutamate [RHEA:18321]
  L-isoleucine + 2-oxoglutarate = (S)-3-methyl-2-oxopentanoate + L-glutamate [RHEA:24801]

Pathway: L-leucine biosynthesis (amino-acid biosynthesis) in Eubacterium ramulus ATCC 29099.
